Secondary metabolism > terpenoids > mevalonate pathway > 3-hydroxy-3-methylglutaryl-CoA synthase
Ceratophyllum demersum, MapMan bin assignment (PLAZA 5.0)

Identifier: 9.1.1.2
Parent bin: Secondary metabolism > terpenoids > mevalonate pathway

Genes assigned to this bin (2):
- CDE11G0889
- CDE02G4260
